Peptidoglycan biosynthesis in Rothia mucilaginosa DY-18

Class: Cell wall biogenesis. Proteins placed by automatic annotation (unreviewed entries).

Member: D-alanine--D-alanine ligase (EC 6.3.2.4). Genes: ddl (RMDY18_08130, D2NSL9)
  2 D-alanine + ATP = D-alanyl-D-alanine + ADP + phosphate + H(+) [RHEA:11224]
Member: UDP-N-acetylmuramate dehydrogenase (EC 1.3.1.98). Genes: murB (RMDY18_04060, D2NRG2)
  UDP-N-acetyl-alpha-D-muramate + NADP(+) = UDP-N-acetyl-3-O-(1-carboxyvinyl)-alpha-D-glucosamine + NADPH + H(+) [RHEA:12248]
Member: glutamate racemase (EC 5.1.1.3). Genes: murI (RMDY18_12660, D2NTX2)
  L-glutamate = D-glutamate [RHEA:12813]
Member: UDP-N-acetylmuramoyl-L-alanine--D-glutamate ligase (EC 6.3.2.9). Genes: murD (RMDY18_13510, D2NU57)
  UDP-N-acetyl-alpha-D-muramoyl-L-alanine + D-glutamate + ATP = UDP-N-acetyl-alpha-D-muramoyl-L-alanyl-D-glutamate + ADP + phosphate + H(+) [RHEA:16429]
Member: UDP-N-acetylglucosamine 1-carboxyvinyltransferase (EC 2.5.1.7). Genes: murA (RMDY18_08100, D2NSL6)
  phosphoenolpyruvate + UDP-N-acetyl-alpha-D-glucosamine = UDP-N-acetyl-3-O-(1-carboxyvinyl)-alpha-D-glucosamine + phosphate [RHEA:18681]
Member: UDP-N-acetylmuramate--L-alanine ligase (EC 6.3.2.8). Genes: murC (RMDY18_13480, D2NU54)
  UDP-N-acetyl-alpha-D-muramate + L-alanine + ATP = UDP-N-acetyl-alpha-D-muramoyl-L-alanine + ADP + phosphate + H(+) [RHEA:23372]
Member: UDP-N-acetylmuramoyl-tripeptide--D-alanyl-D-alanine ligase (EC 6.3.2.10). Genes: murF (RMDY18_13540, D2NU60)
  D-alanyl-D-alanine + UDP-N-acetyl-alpha-D-muramoyl-L-alanyl-gamma-D-glutamyl-meso-2,6-diaminopimelate + ATP = UDP-N-acetyl-alpha-D-muramoyl-L-alanyl-gamma-D-glutamyl-meso-2,6-diaminopimeloyl-D-alanyl-D-alanine + ADP + phosphate + H(+) [RHEA:28374]
Member: phospho-N-acetylmuramoyl-pentapeptide-transferase (EC 2.7.8.13). Genes: mraY (RMDY18_13520, D2NU58)
  UDP-N-acetyl-alpha-D-muramoyl-L-alanyl-gamma-D-glutamyl-meso-2,6-diaminopimeloyl-D-alanyl-D-alanine + di-trans,octa-cis-undecaprenyl phosphate = di-trans,octa-cis-undecaprenyl diphospho-N-acetyl-alpha-D-muramoyl-L-alanyl-D-glutamyl-meso-2,6-diaminopimeloyl-D-alanyl-D-alanine + UMP [RHEA:28386]
Member: undecaprenyldiphospho-muramoylpentapeptide beta-N-acetylglucosaminyltransferase (EC 2.4.1.227). Genes: murG (RMDY18_13490, D2NU55)
  di-trans,octa-cis-undecaprenyl diphospho-N-acetyl-alpha-D-muramoyl-L-alanyl-D-glutamyl-meso-2,6-diaminopimeloyl-D-alanyl-D-alanine + UDP-N-acetyl-alpha-D-glucosamine = di-trans,octa-cis-undecaprenyl diphospho-[N-acetyl-alpha-D-glucosaminyl-(1->4)]-N-acetyl-alpha-D-muramoyl-L-alanyl-D-glutamyl-meso-2,6-diaminopimeloyl-D-alanyl-D-alanine + UDP + H(+) [RHEA:31227]
Member: lipid II isoglutaminyl synthase (glutamine-hydrolyzing) (EC 6.3.5.13); glutaminase (EC 3.5.1.2). Genes: gatD (RMDY18_09440, D2NT00)
  beta-D-GlcNAc-(1->4)-Mur2Ac(oyl-L-Ala-gamma-D-Glu-L-Lys-D-Ala-D-Ala)-di-trans,octa-cis-undecaprenyl diphosphate + L-glutamine + ATP + H2O = beta-D-GlcNAc-(1->4)-Mur2Ac(oyl-L-Ala-D-isoglutaminyl-L-Lys-D-Ala-D-Ala)-di-trans,octa-cis-undecaprenyl diphosphate + L-glutamate + ADP + phosphate + H(+) [RHEA:57928]
  L-glutamine + H2O = L-glutamate + NH4(+) [RHEA:15889]
Member: lipid II isoglutaminyl synthase (glutamine-hydrolyzing) (EC 6.3.5.13). Genes: murT (RMDY18_09420, D2NSZ8)
  beta-D-GlcNAc-(1->4)-Mur2Ac(oyl-L-Ala-gamma-D-Glu-L-Lys-D-Ala-D-Ala)-di-trans,octa-cis-undecaprenyl diphosphate + L-glutamine + ATP + H2O = beta-D-GlcNAc-(1->4)-Mur2Ac(oyl-L-Ala-D-isoglutaminyl-L-Lys-D-Ala-D-Ala)-di-trans,octa-cis-undecaprenyl diphosphate + L-glutamate + ADP + phosphate + H(+) [RHEA:57928]
  beta-D-GlcNAc-(1->4)-Mur2Ac(oyl-L-Ala-gamma-D-O-P-Glu-L-Lys-D-Ala-D-Ala)-di-trans,octa-cis-undecaprenyl diphosphate + NH4(+) = beta-D-GlcNAc-(1->4)-Mur2Ac(oyl-L-Ala-D-isoglutaminyl-L-Lys-D-Ala-D-Ala)-di-trans,octa-cis-undecaprenyl diphosphate + phosphate + H(+) [RHEA:57932]
  beta-D-GlcNAc-(1->4)-Mur2Ac(oyl-L-Ala-gamma-D-Glu-L-Lys-D-Ala-D-Ala)-di-trans,octa-cis-undecaprenyl diphosphate + ATP = beta-D-GlcNAc-(1->4)-Mur2Ac(oyl-L-Ala-gamma-D-O-P-Glu-L-Lys-D-Ala-D-Ala)-di-trans,octa-cis-undecaprenyl diphosphate + ADP [RHEA:59488]
Other members. Genes: murE (RMDY18_13550, D2NU61)
